AGORA2 Ralstonia insidiosa FC1138: NAD metabolism
Organism: Ralstonia insidiosa FC1138
19 reactions and 18 genes.

1. L-aspartate oxidase, EC 1.4.3.16
   L-aspartate + H2O + O2 -> Hydrogen peroxide + Ammonium + Oxaloacetate  (cytosol)
   Genes: ACS15_RS12990

2. L-aspartate oxidase, EC 1.4.3.16
   L-aspartate + Fumarate -> H+ + Iminoaspartate + Succinate  (cytosol)

3. quinolinate synthase, EC 4.1.99.-
   Dihydroxyacetone phosphate + Iminoaspartate -> 2 H2O + phosphate + quinolinate(2-)  (cytosol)
   Genes: ACS15_RS13000

4. Nicotinate-Nucleotide Diphosphorylase (Carboxylating), EC 2.4.2.19
   2 H+ + 5-Phospho-alpha-D-ribose 1-diphosphate + quinolinate(2-) -> CO2 + Nicotinate D-ribonucleotide + Diphosphate  (cytosol)
   Genes: ACS15_RS22355 or ACS15_RS12995

5. Nicotinate-Nucleotide Adenylyltransferase, EC 2.7.7.1, 2.7.7.18
   ATP + H+ + Nicotinate D-ribonucleotide -> Deamino-NAD+ + Diphosphate  (cytosol)
   Genes: ACS15_RS04755

6. NAD synthase (nh3), EC 6.3.1.5, 6.3.5.1
   ATP + Deamino-NAD+ + Ammonium -> AMP + H+ + NAD+ + Diphosphate  (cytosol)
   Genes: ACS15_RS12275

7. NAD Synthase (Glutamine-Hydrolysing), EC 6.3.5.1
   ATP + Deamino-NAD+ + L-glutamine + H2O -> AMP + L-glutamate + H+ + NAD+ + Diphosphate  (cytosol)
   Genes: ACS15_RS12275

8. Nicotinate-nucleotide dimethylbenzimidazole phosphoribosyltransferase, EC 2.4.2.21
   5,6-Dimethylbenzimidazole + Nicotinate D-ribonucleotide -> N1-(5-Phospho-alpha-D-ribosyl)-5,6-dimethylbenzimidazole + H+ + Nicotinate  (cytosol)
   Genes: ACS15_RS12515

9. NAPRTase, EC 2.4.2.11
   H+ + Nicotinate + 5-Phospho-alpha-D-ribose 1-diphosphate -> Nicotinate D-ribonucleotide + Diphosphate  (cytosol)
   Genes: ACS15_RS11210

10. Nicotinate D-Ribonucleotide Phosphohydrolase, EC 3.1.3.-, 3.1.3.5
   H2O + Nicotinate D-ribonucleotide -> Nicotinate D-ribonucleoside + phosphate  (cytosol)
   Genes: ACS15_RS12045 or ACS15_RS16600

11. nucleotide phosphatase, EC 2.4.2.1
   H+ + Nicotinate + alpha-D-Ribose 1-phosphate <-> Nicotinate D-ribonucleoside + phosphate  (cytosol)
   Genes: ACS15_RS09360

12. L-aspartate oxidase, EC 1.4.3.16
   L-aspartate + O2 -> Hydrogen peroxide + H+ + Iminoaspartate  (cytosol)
   Genes: ACS15_RS12990

13. NAD Kinase, EC 2.7.1.23
   ATP + NAD+ -> ADP + H+ + NADP+  (cytosol)
   Genes: ACS15_RS13800

14. NAD kinase (dTTP), EC 2.7.1.23
   dTTP + NAD+ -> dTDP + H+ + NADP+  (cytosol)
   Genes: ACS15_RS13800

15. Purine-Nucleoside Phosphorylase, EC 2.4.2.-, 2.4.2.1
   phosphate + N-Ribosylnicotinamide <-> H+ + Nicotinamide + alpha-D-Ribose 1-phosphate  (cytosol)
   Genes: ACS15_RS09360

16. Nicotinamide Ribotide (NMN) Synthetase, EC 2.4.2.12
   H+ + Nicotinamide + 5-Phospho-alpha-D-ribose 1-diphosphate -> NMN + Diphosphate  (cytosol)
   Genes: ACS15_RS24995

17. nicotinamide-nucleotide adenylyltransferase, EC 2.7.7.1, 2.7.7.18
   ATP + H+ + NMN -> NAD+ + Diphosphate  (cytosol)
   Genes: ACS15_RS24990

18. nicotinamidase, EC 3.5.1.19
   H2O + Nicotinamide -> Nicotinate + Ammonium  (cytosol)
   Genes: ACS15_RS07910

19. NAD(P) transhydrogenase (B-specific), EC 1.6.1.1
   NAD+ + NADPH <-> NADH + NADP+  (cytosol)
   Genes: (ACS15_RS14345 or ACS15_RS14335) or ACS15_RS14350

Genes: ACS15_RS12990, ACS15_RS13800, ACS15_RS12275, ACS15_RS11210, ACS15_RS24990, ACS15_RS24995, ACS15_RS07910, ACS15_RS04755, ACS15_RS12515, ACS15_RS22355, ACS15_RS12995, ACS15_RS09360, ACS15_RS12045, ACS15_RS16600, ACS15_RS13000, ACS15_RS14345, ACS15_RS14335, ACS15_RS14350